# Protein biosynthesis > ribosome biogenesis

Organism: Zostera marina
Source: MapMan bin assignment (PLAZA 5.0)

Protein biosynthesis > ribosome biogenesis > rRNA biosynthesis (36):
Zosma05g03090 Zosma03g14970 Zosma01g40210 Zosma03g17880 Zosma05g14640 Zosma154g00060 Zosma04g23310 Zosma04g02820 Zosma01g09500 Zosma03g29330 Zosma03g17440 Zosma03g29990 Zosma154g00050 Zosma03g00350 Zosma06g17430 Zosma05g19460 Zosma06g06180 Zosma06g21370 Zosma05g14140 Zosma03g16070 Zosma05g08770 Zosma05g32310 Zosma01g17210 Zosma04g00190 Zosma01g41530
Zosma05g30610 Zosma04g09300 Zosma03g18690 Zosma01g13980 Zosma04g23190 Zosma01g28320 Zosma03g03440 Zosma01g27720 Zosma01g13970 Zosma01g31520 Zosma06g10050

Protein biosynthesis > ribosome biogenesis > large ribosomal subunit (LSU) (144):
- Zosma06g24780
- Zosma06g29390
- Zosma06g19180
- Zosma05g10800
- Zosma05g19900
- Zosma05g19700
- Zosma04g08600
- Zosma06g29350
- Zosma03g19810
- Zosma01g41950
- Zosma02g17340
- Zosma03g13770
- Zosma03g23320
- Zosma05g06910
- Zosma01g00570
- Zosma03g01900
- Zosma03g24120
- Zosma06g00990
- Zosma01g41700
- Zosma06g11310
- Zosma06g23060
- Zosma06g30510
- Zosma03g35160
- Zosma03g07180
- Zosma05g06830
- Zosma06g21930
- Zosma15g00020
- Zosma06g28500
- Zosma03g16230
- Zosma05g27630
- Zosma04g19650
- Zosma02g16070
- Zosma06g29910
- Zosma05g00500
- Zosma01g26120
- Zosma06g13380
- Zosma04g17120
- Zosma01g33430
- Zosma06g10780
- Zosma03g25190
- Zosma02g01190
- Zosma06g12560
- Zosma03g32840
- Zosma01g24430
- Zosma05g05730
- Zosma04g17230
- Zosma01g39440
- Zosma02g04520
- Zosma04g16200
- Zosma01g10650
- Zosma04g04320
- Zosma01g37820
- Zosma05g08220
- Zosma04g24140
- Zosma06g29990
- Zosma02g07280
- Zosma05g12330
- Zosma02g22850
- Zosma04g16030
- Zosma06g29380
- Zosma01g16820
- Zosma06g22140
- Zosma660g00020
- Zosma01g13840
- Zosma01g03090
- Zosma748g00020
- Zosma06g10670
- Zosma04g14950
- Zosma03g31390
- Zosma04g02020
- Zosma04g24840
- Zosma03g24200
- Zosma02g15800
- Zosma02g18580
- Zosma748g00040
- Zosma04g00890
- Zosma01g16390
- Zosma02g01220
- Zosma06g27110
- Zosma01g29970
- Zosma06g28210
- Zosma04g18450
- Zosma04g23760
- Zosma02g22280
- Zosma01g09740
- Zosma01g24450
- Zosma06g09250
- Zosma02g22580
- Zosma06g29610
- Zosma03g00290
- Zosma01g23310
- Zosma01g04880
- Zosma01g33400
- Zosma15g00040
- Zosma05g06750
- Zosma02g20760
- Zosma06g29370
- Zosma01g12410
- Zosma01g38310
- Zosma04g15190
- Zosma05g05400
- Zosma02g06080
- Zosma01g17230
- Zosma01g23140
- Zosma04g19200
- Zosma04g08230
- Zosma05g32280
- Zosma03g35120
- Zosma04g05240
- Zosma04g23830
- Zosma05g09050
- Zosma03g21830
- Zosma06g02920
- Zosma06g18510
- Zosma03g22260
- Zosma925g00020
- Zosma05g09070
- Zosma02g03060
- Zosma02g19600
- Zosma04g14770
- Zosma01g30240
- Zosma03g25110
- Zosma04g06050
- Zosma04g24170
- Zosma02g05180
- Zosma05g10190
- Zosma01g03550
- Zosma05g12120
- Zosma05g32880
- Zosma01g27660
- Zosma04g26130
- Zosma01g19900
- Zosma05g00480
- Zosma04g17105
- Zosma01g02050
- Zosma06g30740
- Zosma04g26440
- Zosma06g08640
- Zosma02g03270
- Zosma04g14790
- Zosma04g17340
- Zosma06g14520
- Zosma925g00050
- Zosma04g04380

Protein biosynthesis > ribosome biogenesis > small ribosomal subunit (SSU) (113):
- Zosma06g11620
- Zosma03g08460
- Zosma01g03830
- Zosma01g17520
- Zosma04g01560
- Zosma03g02230
- Zosma03g29820
- Zosma06g07690
- Zosma01g28640
- Zosma01g29500
- Zosma01g20580
- Zosma04g04930
- Zosma05g12270
- Zosma01g37370
- Zosma03g25530
- Zosma04g06180
- Zosma01g28210
- Zosma04g00120
- Zosma04g26980
- Zosma05g06720
- Zosma03g02430
- Zosma04g08090
- Zosma03g04520
- Zosma03g23400
- Zosma06g12620
- Zosma01g06920
- Zosma01g36750
- Zosma02g17720
- Zosma01g07250
- Zosma02g15730
- Zosma04g04330
- Zosma04g05450
- Zosma05g04050
- Zosma06g12600
- Zosma06g26990
- Zosma03g02810
- Zosma02g25740
- Zosma03g31450
- Zosma03g15680
- Zosma06g04180
- Zosma04g06150
- Zosma04g07330
- Zosma03g35050
- Zosma03g18850
- Zosma04g01950
- Zosma01g01410
- Zosma04g08100
- Zosma04g14810
- Zosma02g06160
- Zosma01g19280
- Zosma03g15110
- Zosma01g10380
- Zosma05g00810
- Zosma03g15710
- Zosma04g03240
- Zosma05g32250
- Zosma03g23900
- Zosma04g02480
- Zosma1040g00020
- Zosma03g30430
- Zosma03g18490
- Zosma06g04940
- Zosma03g30380
- Zosma01g34170
- Zosma05g13340
- Zosma01g23810
- Zosma06g01240
- Zosma04g16560
- Zosma04g17350
- Zosma03g05640
- Zosma01g30610
- Zosma05g31500
- Zosma04g16410
- Zosma06g10820
- Zosma05g31490
- Zosma04g19230
- Zosma06g13210
- Zosma03g14210
- Zosma04g25720
- Zosma01g38700
- Zosma06g23240
- Zosma06g21530
- Zosma03g23740
- Zosma13g00310
- Zosma04g02410
- Zosma02g13010
- Zosma01g29530
- Zosma02g13160
- Zosma02g07270
- Zosma04g17380
- Zosma03g23800
- Zosma02g11180
- Zosma04g02310
- Zosma05g33080
- Zosma06g25110
- Zosma03g18480
- Zosma02g19710
- Zosma06g00730
- Zosma04g02400
- Zosma01g35680
- Zosma01g23370
- Zosma01g40640
- Zosma03g03160
- Zosma05g29090
- Zosma04g26630
- Zosma02g01010
- Zosma05g08590
- Zosma03g28160
- Zosma05g05720
- Zosma03g28100
- Zosma05g09910
- Zosma04g25030
- Zosma02g19640

Protein biosynthesis > ribosome biogenesis > ribosome assembly (2):
Zosma05g33660 Zosma06g21830

Identifier: 17.1
Parent bin: Protein biosynthesis
Child terms with annotated genes: Protein biosynthesis > ribosome biogenesis > rRNA biosynthesis (36); Protein biosynthesis > ribosome biogenesis > large ribosomal subunit (LSU) (144); Protein biosynthesis > ribosome biogenesis > small ribosomal subunit (SSU) (113); Protein biosynthesis > ribosome biogenesis > ribosome assembly (2)
